Enzyme classification > EC_3 hydrolases > EC_3.3 hydrolase acting on ether bond
Quercus lobata, MapMan bin assignment (PLAZA 5.0)

Identifier: 50.3.3
Parent bin: Enzyme classification > EC_3 hydrolases

Genes assigned to this bin (2):
- QL10p005679
- QL10p005684
